One subsystem of Gut microbiome atlas model msp_0875, a genome-scale metabolic model of unclassified Bacteroides (metagenomic species pangenome msp_0875): 18 reactions.
The model file names no subsystems; reactions are grouped by the subsystem or pathway that their identifiers have in BiGG, VMH, KEGG or MetaCyc, so a group may be only a fragment of its pathway.

reaction | equation | compartment | EC | gene rule | PMID
UDPglucose:NAD+ oxidoreductase | H2O + 2 NAD + UDP-glucose => 2 NADH + 3 H+ + UDPglucuronate | cytosol | 1.1.1.22 | - | -
D-xylose:NADP+ 1-oxidoreductase | NADP + Xylose <=> NADPH + H+ + D-Xylonolactone | cytosol | 1.1.1.179 | - | -
D-Xylose ketol-isomerase | Xylose <=> D-Lyxulose | cytosol | 5.3.1.5 | - | -
ATP:D-xylulose 5-phosphotransferase | ATP + D-Lyxulose => ADP + D-Xylulose5-phosphate | cytosol | 2.7.1.17 | - | -
ATP:D-ribulose 5-phosphotransferase | ATP + D-Ribulose => ADP + D-Ribulose5-phosphate | cytosol | 2.7.1.16, 2.7.1.47 | - | -
D-Altronate hydro-lyase | D-Altronate => H2O + 2-keto-3-deoxygluconate | cytosol | 4.2.1.7 | - | -
L-Arabinose ketol-isomerase | L-Arabinose <=> L-Ribulose | cytosol | 5.3.1.4 | - | -
ATP:L-ribulose 5-phosphotransferase | ATP + L-Ribulose => ADP + L-ribulose-5-phosphate | cytosol | 2.7.1.16 | - | -
ATP:L-rhamnulose 1-phosphotransferase | ATP + L-Lyxulose <=> ADP + L-Xylulose 1-phosphate | cytosol | 2.7.1.5 | - | -
D-Altronate:NAD+ 3-oxidoreductase | NAD + D-Altronate <=> NADH + H+ + D-Tagaturonate | cytosol | 1.1.1.58 | - | -
D-Galacturonate ketol-isomerase | D-Galacturonate <=> D-Tagaturonate | cytosol | 5.3.1.12 | - | -
4-(4-Deoxy-alpha-D-gluc-4-enuronosyl)-D-galacturonate lyase | 4-(4-Deoxy-alpha-D-gluc-4-enuronosyl)-D-galacturonate => 2 5-Dehydro-4-deoxy-D-glucuronate | cytosol | 4.2.2.6 | - | -
5-Dehydro-4-deoxy-D-glucuronate ketol-isomerase | 5-Dehydro-4-deoxy-D-glucuronate <=> 2,5-Diketo-3-deoxy-D-gluconate | cytosol | 5.3.1.17 | - | -
2-Dehydro-3-deoxy-D-gluconate:NAD+ 5-oxidoreductase | NADH + H+ + 2,5-Diketo-3-deoxy-D-gluconate => NAD + 2-keto-3-deoxygluconate | cytosol | 1.1.1.125, 1.1.1.127 | - | -
D-mannonate hydro-lyase | D-Mannonate => H2O + 2-keto-3-deoxygluconate | cytosol | 4.2.1.8 | - | -
rxn05122 | H2O + Digalacturonate => 2 D-Galacturonate | cytosol | 3.2.1.67 | - | -
beta-D-Glucuronoside glucuronosohydrolase | H2O + Glucuronide => Alcohol + Glucuronate | cytosol | 3.2.1.31 | - | -
D-Glucuronate ketol-isomerase | Glucuronate <=> D-Fructuronate | cytosol | 5.3.1.12 | - | -

Subsystem: Pentose and glucuronate interconversions